Gut microbiome atlas model msp_1250, a genome-scale metabolic model of Drancourtella sp. An12 & An57 (metagenomic species pangenome msp_1250): subsystems with one or two reactions
The model file names no subsystems; reactions are grouped by the subsystem or pathway that their identifiers have in BiGG, VMH, KEGG or MetaCyc, so a group may be only a fragment of its pathway.

(aminomethyl)phosphonate degradation
- H2O + PPi -> 2 Phosphate + 2 H+ in the cytosol. Pyrophosphate phosphohydrolase (EC 3.6.1.1), no gene assigned.

NAD/NADH phosphorylation and dephosphorylation
- ATP + NADH -> NADPH + ADP in the cytosol. ATP:NADH 2'-phosphotransferase (EC 2.7.1.86), no gene assigned.

Taurine and hypotaurine metabolism
- Phosphate + Acetyl-CoA + H+ <-> CoA + Acetylphosphate in the cytosol. Acetyl-CoA:orthophosphate acetyltransferase (EC 2.3.1.8), no gene assigned.
- H2O + NAD + 3-Sulfinoalanine -> NADH + H+ + L-Cysteate in the cytosol. rxn01758, no gene assigned.

D-Alanine metabolism
- L-Alanine <-> D-Alanine in the cytosol. L-Alanine racemase (EC 5.1.1.1), no gene assigned.
- ATP + 2 D-Alanine -> ADP + Phosphate + H+ + Ala-Ala in the cytosol. D-AlanineD-Alanine ligase (ADP-forming) (EC 6.3.2.4), no gene assigned.

Sulfur metabolism
- H2O + O2 + Sulfite -> H2O2 + Sulfate + H+ in the cytosol. Sulfite:oxygen oxidoreductase (EC 1.8.3.1), no gene assigned.

Phosphonate and phosphinate metabolism
- Pyruvate + Ciliatine <-> L-Alanine + Phosphonoacetaldehyde in the cytosol. (2-Aminoethyl)phosphonate:pyruvate aminotransferase (EC 2.6.1.37), no gene assigned.
- H2O + Phosphonoacetaldehyde -> Phosphate + Acetaldehyde in the cytosol. 2-Phosphonoacetaldehyde phosphonohydrolase (EC 3.11.1.1), no gene assigned.

beta-Alanine metabolism
- H2O + NAD + 3-Aminopropanal -> NADH + 2 H+ + beta-Alanine in the cytosol. beta-Aminopropion aldehyde:NAD+ oxidoreductase (EC 1.2.1.3), no gene assigned.

Carbon fixation in photosynthetic organisms
- D-fructose-6-phosphate + Glyceraldehyde3-phosphate <-> D-Xylulose5-phosphate + D-Erythrose4-phosphate in the cytosol. D-Fructose 6-phosphate:D-glyceraldehyde-3-phosphate glycolaldehyde (EC 2.2.1.1), no gene assigned.
- Sedoheptulose 1,7-bisphosphate <-> Glycerone-phosphate + D-Erythrose4-phosphate in the cytosol. Sedoheptulose 1,7-bisphosphate D-glyceraldehyde-3-phosphate-lyase (EC 4.1.2.13), no gene assigned.

Synthesis and degradation of ketone bodies
- HMG-CoA <-> Acetyl-CoA + Acetoacetate in the cytosol. (S)-3-Hydroxy-3-methylglutaryl-CoA acetoacetate-lyase (EC 4.1.3.4), no gene assigned.

succinoglycan biosynthesis
- UDP-galactose + Undecaprenylphosphate <-> UMP + alpha-D-Galactosyl-diphosphoundecaprenol in the cytosol. UDP galactose:undecaprenyl-phosphate galactose phosphotransferase (EC 2.7.8.6), no gene assigned.

sedoheptulose bisphosphate bypass
- ATP + Sedoheptulose7-phosphate -> ADP + Sedoheptulose 1,7-bisphosphate in the cytosol. ATP:Sedoheptulose 7-phosphate 1-phosphotransferase (EC 2.7.1.11), no gene assigned.

Valine, leucine and isoleucine degradation
- ATP + Propionyl-CoA + H2CO3 -> ADP + Phosphate + H+ + D-methylmalonyl-CoA in the cytosol. Propanoyl-CoA:carbon-dioxide ligase (ADP-forming) (EC 6.4.1.3), no gene assigned.
- H2O + NAD + 3-Oxo-2-methylpropanoate -> NADH + 2 H+ + Methylmalonate in the cytosol. (S)-Methylmalonate semialdehyde:NAD+ oxidoreductase (EC 1.2.1.3), no gene assigned.

L-lysine biosynthesis I
- Pyruvate + L-Aspartate4-semialdehyde -> 2 H2O + H+ + Dihydrodipicolinate in the cytosol. L-Aspartate-4-semialdehyde hydro-lyase (adding pyruvate and (EC 4.2.1.52), no gene assigned.

Cyanoamino acid metabolism
- H2O + (R)-Amygdalin -> D-Glucose + (R)-Prunasin in the cytosol. amygdalin beta-glucosidase (EC 3.2.1.117), no gene assigned.
- H2O + (R)-Prunasin -> D-Glucose + Mandelonitrile in the cytosol. (R)-Prunasin beta-D-glucohydrolase (EC 3.2.1.118), no gene assigned.

Tryptophan metabolism
- H2O + NAD + Indoleacetaldehyde -> NADH + 2 H+ + Indoleacetate in the cytosol. Indole-3-acetaldehyde:NAD+ oxidoreductase (EC 1.2.1.3), no gene assigned.
- H2O + NAD + 5-Hydroxyindoleacetaldehyde -> NADH + 2 H+ + 5-Hydroxyindoleacetate in the cytosol. 5-Hydroxyindoleacetaldehyde:NAD+ oxidoreductase (EC 1.2.1.3), no gene assigned.

Tyrosine metabolism
- ATP + CoA + H+ + 4-Hydroxyphenylacetate -> PPi + AMP + 4-Hydroxyphenylacetyl-CoA in the cytosol. 4-Hydroxyphenylacetate:CoA ligase (AMP-forming) (EC 6.2.1.30, 6.2.1.-), no gene assigned.
- NADH + H+ + 3,4-Dihydroxymandelaldehyde -> NAD + 3,4-Dihydroxyphenylethyleneglycol in the cytosol. 3,4-Dihydroxyphenylethyleneglycol:NAD+ oxidoreductase (EC 1.1.1.1), no gene assigned.

Aminobenzoate degradation
- H2O + 4-Nitrophenyl phosphate -> Phosphate + H+ + PNP in the cytosol. 4-Nitrophenyl phosphate phosphohydrolase (EC 3.1.3.1, 3.1.3.2, 3.1.3.41), no gene assigned.

superpathway of seleno-compound metabolism
- O-Acetyl-L-serine + Selenide <-> Acetate + H+ + Selenocysteine in the cytosol. O3-Acetyl-L-serine acetate-lyase (adding hydrogen sulfide) (EC 2.5.1.47), no gene assigned.

lactose degradation II
- H2O + 3-Ketolactose -> beta-D-Glucose + 3-Keto-beta-D-galactose in the cytosol. 3-Ketolactose galactohydrolase (EC 3.2.1.23), no gene assigned.

Phenylpropanoid biosynthesis
- H2O + beta-D-Glucosyl-2-coumarinate -> D-Glucose + 2-Coumarinate in the cytosol. beta-D-Glucosyl-2-coumarinate glucohydrolase (EC 3.2.1.21), no gene assigned.
- S-Adenosyl-L-methionine + 5-Hydroxyferuloyl-CoA <-> S-Adenosyl-homocysteine + H+ + Sinapoyl-CoA in the cytosol. S-adenosyl-L-methionine:caffeoyl-CoA 3-O-methyltransferase (EC 2.1.1.104), no gene assigned.

Caprolactam degradation
- NADPH + H+ + 6-Oxohexanoate -> NADP + 6-Hydroxyhexanoate in the cytosol. 6-Hydroxyhexanoate:NADP+ oxidoreductase (EC 1.1.1.2), no gene assigned.

Styrene degradation
- H2O + 2-Hydroxy-6-oxoocta-2,4,7-trienoate -> H+ + Acrylate + Oxopent-4-enoate in the cytosol. 2-Hydroxy-6-oxoocta-2,4,7-trienoate formylhydrolase (EC 3.7.1.9), no gene assigned.

Dioxin degradation
- H2O + 2-Hydroxy-6-oxo-(2'-aminophenyl)-hexa-2,4-dienoate -> H+ + Anthranilate + Oxopent-4-enoate in the cytosol. 2-Hydroxy-6-oxo-(2'-aminophenyl)-hexa-2,4-dienoate benzoylhydrolase (EC 3.7.1.-), no gene assigned.

poly(ribitol phosphate) wall teichoic acid biosynthesis I (B. subtilis)
- UDP-N-acetyl-D-mannosamine + Undecaprenyl diphospho N-acetyl-glucosamine <-> UDP + N-Acetyl-beta-D-mannosaminyl-1,4-N-acetyl-D- glucosaminyldiphosphoundecaprenol in the cytosol. UDP-N-acetyl-D-mannosamine:N-acetyl-beta-D- (EC 2.4.1.187), no gene assigned.

Xylene degradation
- H2O + 2-Hydroxy-5-methyl-cis,cis-muconic semialdehyde -> Formate + H+ + 2-Hydroxy-cis-hex-2,4-dienoate in the cytosol. 2-Hydroxy-5-methyl-cis,cis-muconic-semialdehyde formylhydrolase (EC 3.7.1.9), no gene assigned.

Limonene and pinene degradation
- H2O + NAD + Perillaldehyde -> NADH + 2 H+ + Perillic acid in the cytosol. Aldehyde:NAD+ oxidoreductase (EC 1.2.1.3), no gene assigned.

Biosynthesis of ansamycins
- ribose-5-phosphate + Aminofructose 6-phosphate -> Sedoheptulose7-phosphate + Iminoerythrose 4-phosphate in the cytosol. sedoheptulose-7-phosphate:D-glyceraldehyde-3-phosphate (EC 2.2.1.1), no gene assigned.

Bisphenol degradation
- Acetate + Quinol -> H2O + 4-Hydroxyphenylacetate in the cytosol. aryl-ester hydrolase (EC 3.1.1.2), no gene assigned.

Naphthalene degradation
- NADH + H+ + 1-Naphthaldehyde -> NAD + 1-Naphthalenemethanol in the cytosol. alcohol:NAD+ oxidoreductase (EC 1.1.1.1), no gene assigned.
- NADH + H+ + 2-Naphthaldehyde -> NAD + (2-Naphthyl)methanol in the cytosol. alcohol:NAD+ oxidoreductase (EC 1.1.1.1), no gene assigned.

Metabolism of xenobiotics by cytochrome P450
- NADP + 1,2-Dihydronaphthalene-1,2-diol -> NADPH + H+ + 1,2-Naphthalenediol in the cytosol. 1,2-Dihydronaphthalene-1,2-diol dehydrogenase (EC 1.3.1.20), no gene assigned.

kojibiose degradation
- Phosphate + H+ + 2-alpha-D-Glucosyl-D-glucose <-> D-Glucose + beta-D-Glucose 1-phosphate in the cytosol. 2-alpha-D-glucosyl-D-glucose:phosphate beta-D-glucosyltransferase (EC 2.4.1.230), no gene assigned.

Fatty Acid Degradation
- NADH + H+ + RCHO -> NAD + 1-Alcohol in the cytosol. primary_alcohol:NAD+ oxidoreductase (EC 1.1.1.1, 1.1.1.71), no gene assigned.
- NAD + Reduced rubredoxin <-> NADH + H+ + Oxidized rubredoxin in the cytosol. Rubredoxin:NAD+ oxidoreductase (EC 1.18.1.1, 1.18.1.4), no gene assigned.

N-Glycan biosynthesis
- GDP-mannose + Dolichyl phosphate <-> GDP + Dolichyl phosphate D-mannose in the cytosol. GDPmannose:dolichyl-phosphate O-beta-D-mannosyltransferase (EC 2.4.1.83), no gene assigned.

Ether lipid metabolism
- Acyl-CoA + 1-Alkyl-sn-glycero-3-phosphate -> CoA + 2-Acyl-1-alkyl-sn-glycero-3-phosphate in the cytosol. Acetyl-CoA:1-alkyl-sn-glycero-3-phosphate 2-O-acetyltransferase (EC 2.3.1.51), no gene assigned.

Glycosphingolipid biosynthesis - ganglio series
- H2O + GM2 -> N-Acetyl-D-chondrosamine + GM3 in the cytosol. N-Acetyl-D-galactosaminyl-(N-acetylneuraminyl)-D-galactosyl-D- (EC 3.2.1.52), no gene assigned.

UREA CYCLE
- 2 ATP + NH3 + H2CO3 -> 2 ADP + Phosphate + H+ + Carbamoylphosphate in the cytosol. rxn07456 (EC 6.3.5.5), no gene assigned.

vancomycin resistance I
- H2O + Ala-Ala <-> 2 D-Alanine in the cytosol. D-Ala-D-Ala dipeptidase (EC 3.4.13.22, 3.4.17.14), no gene assigned.

Lipoic acid metabolism
- ATP + H+ + Lipoate <-> PPi + Lipoyl-AMP in the cytosol. ATP:lipoate adenylyltransferase (EC 2.7.7.63), no gene assigned.
- Lipoyl-AMP + Apoprotein -> AMP + H+ + Protein N6-(lipoyl)lysine in the cytosol. rxn07585 (EC 2.7.7.63), no gene assigned.

superpathway of branched chain amino acid biosynthesis
- NADPH + H+ + 2-Aceto-2-hydroxybutanoate -> NADP + 2,3-Dihydroxy-3-methylvalerate in the cytosol. ketol-acid reductoisomerase (2-Acetolactate) (EC 1.1.1.86), no gene assigned.

spermine and spermidine degradation I
- Acetyl-CoA + Spermidine -> CoA + H+ + N1-Acetylspermidine in the cytosol. Spermidine acetyltransferase (EC 2.3.1.57), no gene assigned.

ketogluconate metabolism
- NADP + L-Sorbosonate <-> NADPH + H+ + 2,5-diketo-D-gluconate in the cytosol. 2-dehydro-L-idonate:NADP+ 5-oxidoreductase (EC 1.1.1.274), no gene assigned.

ATP biosynthesis
- ADP [cytosol] + Phosphate [cytosol] + 4 H+ [extracellularC] -> H2O [cytosol] + ATP [cytosol] + 3 H+ [cytosol]. ATP synthase (four protons for one ATP) (periplasm) (EC 3.6.3.14, 7.1.2.2), no gene assigned.

L-leucine degradation I
- ADP + Phosphate + Isovaleryl-CoA -> ATP + CoA + Isovaleric acid in the cytosol. 4-Methyl-2-oxopentanoate:NAD+ oxidoreductase (EC 1.2.1.25), no gene assigned.